Histidine metabolism - Brachybacterium saurashtrense
KEGG pathway bsau00340
Organism: Brachybacterium saurashtrense (Prokaryotes > Bacteria > Actinomycetota > Brachybacterium)
Genes are placed on KEGG's reference pathway by orthology. The organism may not use every step.
Class: Metabolism > Amino acid metabolism

Histidine biosynthesis, PRPP => histidine (module M00026, complete in this genome)
(1) 5-Phospho-alpha-D-ribose 1-diphosphate <=> 1-(5-Phospho-D-ribosyl)-ATP. 1-(5-Phospho-D-ribosyl)-ATP + Diphosphate <=> ATP + 5-Phospho-alpha-D-ribose 1-diphosphate (R01071, EC 2.4.2.17). Catalysed by ATP phosphoribosyltransferase: DWV08_05530.
(2) 1-(5-Phospho-D-ribosyl)-ATP => Phosphoribosyl-AMP. 1-(5-Phospho-D-ribosyl)-ATP + H2O <=> Phosphoribosyl-AMP + Diphosphate (R04035, EC 3.6.1.31). Catalysed by phosphoribosyl-ATP pyrophosphohydrolase: DWV08_05535.
(3) Phosphoribosyl-AMP => 5-(5-Phospho-D-ribosylaminoformimino)-1-(5-phosphoribosyl)-imidazole-4-carboxamide. Phosphoribosyl-AMP + H2O <=> 5-(5-Phospho-D-ribosylaminoformimino)-1-(5-phosphoribosyl)-imidazole-4-carboxamide (R04037, EC 3.5.4.19). Catalysed by phosphoribosyl-AMP cyclohydrolase: DWV08_04905.
(4) 5-(5-Phospho-D-ribosylaminoformimino)-1-(5-phosphoribosyl)-imidazole-4-carboxamide <=> N-(5'-Phospho-D-1'-ribulosylformimino)-5-amino-1-(5''-phospho-D-ribosyl)-4-imidazolecarboxamide (R04640, EC 5.3.1.16). Catalysed by phosphoribosyl isomerase A: DWV08_08370.
(5) N-(5'-Phospho-D-1'-ribulosylformimino)-5-amino-1-(5''-phospho-D-ribosyl)-4-imidazolecarboxamide => D-erythro-1-(Imidazol-4-yl)glycerol 3-phosphate. N-(5'-Phospho-D-1'-ribulosylformimino)-5-amino-1-(5''-phospho-D-ribosyl)-4-imidazolecarboxamide + L-Glutamine <=> D-erythro-1-(Imidazol-4-yl)glycerol 3-phosphate + 1-(5'-Phosphoribosyl)-5-amino-4-imidazolecarboxamide + L-Glutamate (R04558, EC 4.3.2.10). Catalysed by imidazole glycerol-phosphate synthase subunit HisF: DWV08_04685; imidazole glycerol-phosphate synthase subunit HisH: DWV08_08380.
(6) D-erythro-1-(Imidazol-4-yl)glycerol 3-phosphate => 3-(Imidazol-4-yl)-2-oxopropyl phosphate. D-erythro-1-(Imidazol-4-yl)glycerol 3-phosphate <=> 3-(Imidazol-4-yl)-2-oxopropyl phosphate + H2O (R03457, EC 4.2.1.19). Catalysed by imidazoleglycerol-phosphate dehydratase: DWV08_08390.
(7) 3-(Imidazol-4-yl)-2-oxopropyl phosphate <=> L-Histidinol phosphate. L-Histidinol phosphate + 2-Oxoglutarate <=> 3-(Imidazol-4-yl)-2-oxopropyl phosphate + L-Glutamate (R03243, EC 2.6.1.9). Catalysed by histidinol-phosphate aminotransferase: DWV08_10540, DWV08_08395.
(8) L-Histidinol phosphate => L-Histidinol. L-Histidinol phosphate + H2O <=> L-Histidinol + Orthophosphate (R03013, EC 3.1.3.15). Catalysed by histidinol-phosphatase (PHP family): DWV08_15540; histidinol-phosphatase: hisN (DWV08_07185).
(9) L-Histidinol => L-Histidinal. L-Histidinol + NAD+ <=> L-Histidinal + NADH + H+ (R03012, EC 1.1.1.23). Catalysed by histidinol dehydrogenase: hisD (DWV08_08435).
(10) L-Histidinal => L-Histidine. L-Histidinal + H2O + NAD+ <=> L-Histidine + NADH + H+ (R01163, EC 1.1.1.23). Catalysed by histidinol dehydrogenase: hisD.

Histidine degradation, histidine => N-formiminoglutamate => glutamate (module M00045, complete in this genome)
(1) L-Histidine => Urocanate. L-Histidine <=> Urocanate + Ammonia (R01168, EC 4.3.1.3). Catalysed by histidine ammonia-lyase: hutH (DWV08_13120).
(2) Urocanate => 4-Imidazolone-5-propanoate. 4-Imidazolone-5-propanoate <=> Urocanate + H2O (R02914, EC 4.2.1.49). Catalysed by urocanate hydratase: DWV08_13150.
(3) 4-Imidazolone-5-propanoate => N-Formimino-L-glutamate. 4-Imidazolone-5-propanoate + H2O <=> N-Formimino-L-glutamate (R02288, EC 3.5.2.7). Catalysed by imidazolonepropionase: DWV08_13130.
(4) N-Formimino-L-glutamate => N-Formyl-L-glutamate. Reaction R02286. No gene is listed for this step.
(5) N-Formyl-L-glutamate => L-Glutamate. Reaction R00525. No gene is listed for this step.
- Alternative to steps 4-5: N-Formimino-L-glutamate => L-Glutamate. N-Formimino-L-glutamate + H2O <=> L-Glutamate + Formamide (R02285, EC 3.5.3.8). Catalysed by formiminoglutamase: hutG (DWV08_13165).

Further reactions
- Imidazole-4-acetaldehyde => Imidazole-4-acetate. Imidazole-4-acetaldehyde + NAD+ + H2O <=> Imidazole-4-acetate + NADH + H+ (R04065, EC 1.2.1.3). Catalysed by aldehyde dehydrogenase (NAD+): DWV08_15500.

Modules complete in this genome
- Histidine biosynthesis, PRPP => histidine (M00026)
- Histidine degradation, histidine => N-formiminoglutamate => glutamate (M00045)
